Nucleotide metabolism > deoxynucleotides > catabolism > deoxyuridine triphosphatase (DUT)
Setaria viridis, MapMan bin assignment (PLAZA 5.0)

Identifier: 6.3.3.2
Parent bin: Nucleotide metabolism > deoxynucleotides > catabolism

Genes assigned to this bin (1):
- LOC117836465 (deoxyuridine 5'-triphosphate nucleotidohydrolase)
